Organism: Corticibacter populi. Proteins placed by automatic annotation (unreviewed entries).

Sub-pathway: L-tryptophan from chorismate
Step 1 of 5: anthranilate synthase (EC 4.1.3.27). Genes: trpE (D8I35_11560, A0A3M6QSH1)
  chorismate + L-glutamine = anthranilate + pyruvate + L-glutamate + H(+) [RHEA:21732]
Step 2 of 5: anthranilate phosphoribosyltransferase (EC 2.4.2.18). Genes: trpD (D8I35_14515, A0A3M6QPY1)
  N-(5-phospho-beta-D-ribosyl)anthranilate + diphosphate = 5-phospho-alpha-D-ribose 1-diphosphate + anthranilate [RHEA:11768]
Step 3 of 5: phosphoribosylanthranilate isomerase (EC 5.3.1.24). Genes: trpF (D8I35_02480, A0A3M6QZP8)
  N-(5-phospho-beta-D-ribosyl)anthranilate = 1-(2-carboxyphenylamino)-1-deoxy-D-ribulose 5-phosphate [RHEA:21540]
Step 4 of 5: indole-3-glycerol-phosphate synthase (EC 4.1.1.48). Genes: trpC (D8I35_12850, A0A3M6QNY1)
  1-(2-carboxyphenylamino)-1-deoxy-D-ribulose 5-phosphate + H(+) = (1S,2R)-1-C-(indol-3-yl)glycerol 3-phosphate + CO2 + H2O [RHEA:23476]
Step 5 of 5: tryptophan synthase (EC 4.2.1.20). Genes: trpA (D8I35_02470, A0A3M6QYB5), trpB (D8I35_02475, A0A3M6QYL1)
  (1S,2R)-1-C-(indol-3-yl)glycerol 3-phosphate + L-serine = D-glyceraldehyde 3-phosphate + L-tryptophan + H2O [RHEA:10532]

Pathway: L-tryptophan biosynthesis (amino-acid biosynthesis) in Corticibacter populi.
